Pathway: Lysosome - Arthrobacter zhangbolii
KEGG pathway azh04142
Organism: Arthrobacter zhangbolii (Prokaryotes > Bacteria > Actinomycetota > Arthrobacter)
Genes are placed on KEGG's reference pathway by orthology. The organism may not use every step.
Only part of this genome's gene assignments is listed here.
Class: Cellular Processes > Transport and catabolism

Genes:
* MUK71_01120: TMEM175 family protein [K24915]
